Nitrate reduction (assimilation) in Sphingobacterium athyrii

Class: Nitrogen metabolism. Proteins placed by automatic annotation (unreviewed entries).

Other members. Genes: DCO56_20535 (A0A363NQ51)
